Histidine metabolism - Caldimonas aquatica
KEGG pathway saqa00340
Organism: Caldimonas aquatica (Prokaryotes > Bacteria > Betaproteobacteria > Caldimonas)
Derived from the reference map by orthology, which does not show that the pathway is active here.
Class: Metabolism > Amino acid metabolism

Histidine biosynthesis, PRPP => histidine (module M00026, complete in this genome)
1. 5-Phospho-alpha-D-ribose 1-diphosphate <=> 1-(5-Phospho-D-ribosyl)-ATP. 1-(5-Phospho-D-ribosyl)-ATP + Diphosphate <=> ATP + 5-Phospho-alpha-D-ribose 1-diphosphate (R01071, EC 2.4.2.17). Catalysed by ATP phosphoribosyltransferase: hisG (OMP39_02090); ATP phosphoribosyltransferase regulatory subunit: OMP39_08610.
2. 1-(5-Phospho-D-ribosyl)-ATP => Phosphoribosyl-AMP. 1-(5-Phospho-D-ribosyl)-ATP + H2O <=> Phosphoribosyl-AMP + Diphosphate (R04035, EC 3.6.1.31). Catalysed by phosphoribosyl-ATP pyrophosphohydrolase: OMP39_02130.
3. Phosphoribosyl-AMP => 5-(5-Phospho-D-ribosylaminoformimino)-1-(5-phosphoribosyl)-imidazole-4-carboxamide. Phosphoribosyl-AMP + H2O <=> 5-(5-Phospho-D-ribosylaminoformimino)-1-(5-phosphoribosyl)-imidazole-4-carboxamide (R04037, EC 3.5.4.19). Catalysed by phosphoribosyl-AMP cyclohydrolase: hisI (OMP39_02125).
4. 5-(5-Phospho-D-ribosylaminoformimino)-1-(5-phosphoribosyl)-imidazole-4-carboxamide <=> N-(5'-Phospho-D-1'-ribulosylformimino)-5-amino-1-(5''-phospho-D-ribosyl)-4-imidazolecarboxamide (R04640, EC 5.3.1.16). Catalysed by phosphoribosylformimino-5-aminoimidazole carboxamide ribotide isomerase: hisA (OMP39_02115).
5. N-(5'-Phospho-D-1'-ribulosylformimino)-5-amino-1-(5''-phospho-D-ribosyl)-4-imidazolecarboxamide => D-erythro-1-(Imidazol-4-yl)glycerol 3-phosphate. N-(5'-Phospho-D-1'-ribulosylformimino)-5-amino-1-(5''-phospho-D-ribosyl)-4-imidazolecarboxamide + L-Glutamine <=> D-erythro-1-(Imidazol-4-yl)glycerol 3-phosphate + 1-(5'-Phosphoribosyl)-5-amino-4-imidazolecarboxamide + L-Glutamate (R04558, EC 4.3.2.10). Catalysed by imidazole glycerol-phosphate synthase subunit HisF: hisF (OMP39_02120); imidazole glycerol-phosphate synthase subunit HisH: hisH (OMP39_02110).
6. D-erythro-1-(Imidazol-4-yl)glycerol 3-phosphate => 3-(Imidazol-4-yl)-2-oxopropyl phosphate. D-erythro-1-(Imidazol-4-yl)glycerol 3-phosphate <=> 3-(Imidazol-4-yl)-2-oxopropyl phosphate + H2O (R03457, EC 4.2.1.19). Catalysed by imidazoleglycerol-phosphate dehydratase: hisB (OMP39_02105).
7. 3-(Imidazol-4-yl)-2-oxopropyl phosphate <=> L-Histidinol phosphate. L-Histidinol phosphate + 2-Oxoglutarate <=> 3-(Imidazol-4-yl)-2-oxopropyl phosphate + L-Glutamate (R03243, EC 2.6.1.9). Catalysed by histidinol-phosphate aminotransferase: hisC (OMP39_02100).
8. L-Histidinol phosphate => L-Histidinol. Reaction R03013. No gene is listed for this step.
9. L-Histidinol => L-Histidinal. L-Histidinol + NAD+ <=> L-Histidinal + NADH + H+ (R03012, EC 1.1.1.23). Catalysed by histidinol dehydrogenase: hisD (OMP39_02095).
10. L-Histidinal => L-Histidine. L-Histidinal + H2O + NAD+ <=> L-Histidine + NADH + H+ (R01163, EC 1.1.1.23). Catalysed by histidinol dehydrogenase: hisD.

Histidine degradation, histidine => N-formiminoglutamate => glutamate (module M00045, complete in this genome)
1. L-Histidine => Urocanate. L-Histidine <=> Urocanate + Ammonia (R01168, EC 4.3.1.3). Catalysed by histidine ammonia-lyase: hutH (OMP39_08355).
2. Urocanate => 4-Imidazolone-5-propanoate. 4-Imidazolone-5-propanoate <=> Urocanate + H2O (R02914, EC 4.2.1.49). Catalysed by urocanate hydratase: OMP39_08350.
3. 4-Imidazolone-5-propanoate => N-Formimino-L-glutamate. 4-Imidazolone-5-propanoate + H2O <=> N-Formimino-L-glutamate (R02288, EC 3.5.2.7). Catalysed by imidazolonepropionase: hutI (OMP39_08365).
4. N-Formimino-L-glutamate => N-Formyl-L-glutamate. Reaction R02286. No gene is listed for this step.
5. N-Formyl-L-glutamate => L-Glutamate. Reaction R00525. No gene is listed for this step.
- Alternative to steps 4-5: N-Formimino-L-glutamate => L-Glutamate. N-Formimino-L-glutamate + H2O <=> L-Glutamate + Formamide (R02285, EC 3.5.3.8). Catalysed by formiminoglutamase: hutG (OMP39_08360).

Further reactions
- L-Histidine => Hercynine. L-Histidine + 3 S-Adenosyl-L-methionine + H+ <=> Hercynine + 3 S-Adenosyl-L-homocysteine (R01169, EC 2.1.1.44). Catalysed by L-histidine Nalpha-methyltransferase: egtD (OMP39_07360).

Modules complete in this genome
- Histidine biosynthesis, PRPP => histidine (M00026)
- Histidine degradation, histidine => N-formiminoglutamate => glutamate (M00045)
